DNA replication in Saccharopolyspora elongata

Class: Genetic information processing. Proteins placed by automatic annotation (unreviewed entries).

Member: ribonucleoside-diphosphate reductase (EC 1.17.4.1). Genes: E1288_40855 (A0A4R4XZ11), E1288_40850 (A0A4R4XZN6)
  a 2'-deoxyribonucleoside 5'-diphosphate + [thioredoxin]-disulfide + H2O = a ribonucleoside 5'-diphosphate + [thioredoxin]-dithiol [RHEA:23252]
